A KEGG organism pathway
Organism: Aristophania vespae (Prokaryotes > Bacteria > Alphaproteobacteria > Aristophania)
Projected from a reference pathway through KEGG orthologs, so not all of it need apply to this organism.

Reactions:
* trans-3-Chloro-2-propene-1-ol => trans-3-Chloroallyl aldehyde. trans-3-Chloro-2-propene-1-ol + NAD+ <=> trans-3-Chloroallyl aldehyde + NADH + H+ (R05233, EC 1.1.1.1). Catalysed by S-(hydroxymethyl)glutathione dehydrogenase / alcohol dehydrogenase: GT348_04440; alcohol dehydrogenase, propanol-preferring: adhP (GT348_00575).
* cis-3-Chloro-2-propene-1-ol => cis-3-Chloroallyl aldehyde. cis-3-Chloro-2-propene-1-ol + NAD+ <=> cis-3-Chloroallyl aldehyde + NADH + H+ (R05234, EC 1.1.1.1). Catalysed by S-(hydroxymethyl)glutathione dehydrogenase / alcohol dehydrogenase: GT348_04440; alcohol dehydrogenase, propanol-preferring: adhP.

Name of this pathway: Chloroalkane and chloroalkene degradation - Aristophania vespae
KEGG pathway bomb00625
Class: Metabolism > Xenobiotics biodegradation and metabolism
